Ether lipid biosynthesis in Bos taurus

Class: Glycerolipid metabolism. Proteins placed by automatic annotation (unreviewed entries).

Member: alkylglycerone-phosphate synthase (EC 2.5.1.26). Genes: AGPS (E1BPV2)
  a long chain fatty alcohol + a 1-acylglycerone 3-phosphate = a 1-O-alkylglycerone 3-phosphate + a long-chain fatty acid + H(+) [RHEA:36171]
Member: alkylglycerone-phosphate synthase (EC 2.5.1.26). Genes: AGPS (A0A3Q1NBU3)
  a long chain fatty alcohol + a 1-acylglycerone 3-phosphate = a 1-O-alkylglycerone 3-phosphate + a long-chain fatty acid + H(+) [RHEA:36171]
  1-hexadecanoylglycerone 3-phosphate + a long-chain fatty acid = a 1-acylglycerone 3-phosphate + hexadecanoate [RHEA:40727]
  1-hexadecanoylglycerone 3-phosphate + hexadecan-1-ol = 1-O-hexadecylglycerone 3-phosphate + hexadecanoate + H(+) [RHEA:40659]
